Organism: Arachis duranensis
Source: PlantRegMap
Method: promoter scan with the factor's binding motif, no further support

Genes with the motif in their promoter (183):
Aradu.39AKF, Aradu.VP6UV, Aradu.768A8, Aradu.K61EB, Aradu.M1A8C, Aradu.8922Y, Aradu.88GCZ, Aradu.A7SQU, Aradu.U0ER6, Aradu.2MF0J, Aradu.81HJM, Aradu.MP9DI, Aradu.YJ2DI, Aradu.M7QCJ, Aradu.AEQ3S, Aradu.NPJ8K, Aradu.639LQ, Aradu.DMI6F, Aradu.1AG6U, Aradu.BCF6N, Aradu.5SX98, Aradu.0AP8V, Aradu.ZQK52, Aradu.Z5ZY7, Aradu.MDR24,
Aradu.HDV9Z, Aradu.G93SV, Aradu.6G97K, Aradu.AT2YE, Aradu.V8A68, Aradu.SX0SH, Aradu.S67GT, Aradu.0X3U2, Aradu.R27T4, Aradu.HZ14S, Aradu.EZY3W, Aradu.UTN3K, Aradu.UZ2DQ, Aradu.K421D, Aradu.ZT7JJ, Aradu.V1PLQ, Aradu.Q3LSU, Aradu.RMC8Z, Aradu.81N3V, Aradu.0S9KB, Aradu.S1SG6, Aradu.W830T, Aradu.JW08T, Aradu.8GE4T, Aradu.P1TMX,
Aradu.87GA3, Aradu.MM887, Aradu.HQ61H, Aradu.N5GUP, Aradu.21CNU, Aradu.EG0IJ, Aradu.WQ187, Aradu.20GZH, Aradu.8Y5FN, Aradu.CAQ4J, Aradu.E880U, Aradu.V3MUV, Aradu.D8A9E, Aradu.GG5VI, Aradu.3V6M3, Aradu.5S8J3, Aradu.KNK4F, Aradu.8PH35, Aradu.P81AE, Aradu.EM6Q0, Aradu.TWR0S, Aradu.5A3WW, Aradu.AT0C1, Aradu.J8133, Aradu.BJF5P,
Aradu.68QVZ, Aradu.L9SJ9, Aradu.J5Q2W, Aradu.826D1, Aradu.Z6SUD, Aradu.6PG2V, Aradu.WW62C, Aradu.YI3TL, Aradu.6W1XZ, Aradu.C2HZQ, Aradu.62RYC, Aradu.H8ZYB, Aradu.V7R1P, Aradu.C5LP6, Aradu.0GB26, Aradu.01CF0, Aradu.VE1T0, Aradu.B26Z6, Aradu.1DT27, Aradu.SP65L, Aradu.T722M, Aradu.83I6G, Aradu.S2S1T, Aradu.A5BZE, Aradu.18BC7,
Aradu.AT24G, Aradu.U3XGI, Aradu.EUP1G, Aradu.0M2KF, Aradu.VQR51, Aradu.SLM6F, Aradu.14GMX, Aradu.8KC7P, Aradu.C3QXP, Aradu.S762S, Aradu.Z0JID, Aradu.XCD52, Aradu.U9AJJ, Aradu.6SA52, Aradu.SDE9P, Aradu.7DE4K, Aradu.P6VHG, Aradu.80RUZ, Aradu.HH2HB, Aradu.I45ZR, Aradu.6V2BQ, Aradu.W9V2Q, Aradu.6T7JH, Aradu.ISL1Y, Aradu.GV2F9,
Aradu.7H4PH, Aradu.PD7X7, Aradu.5UN0A, Aradu.E3A56, Aradu.0W21Q, Aradu.51L64, Aradu.Z693C, Aradu.9P4TN, Aradu.UTZ1D, Aradu.RP1NW, Aradu.H64YZ, Aradu.J09QX, Aradu.R8RQV, Aradu.UL07Q, Aradu.I9C3J, Aradu.SCC75, Aradu.YV9QI, Aradu.D89KQ, Aradu.12ZQ2, Aradu.03NM5, Aradu.PDF1Y, Aradu.CPF02, Aradu.9Q93X, Aradu.LBU25, Aradu.WS1DL,
Aradu.0ZI26, Aradu.IU96Z, Aradu.ZZJ9G, Aradu.A1BA5, Aradu.KK9GE, Aradu.YFE7K, Aradu.QDJ36, Aradu.RC9DQ, Aradu.Z01DK, Aradu.WS2Z5, Aradu.RT3AL, Aradu.D1PNR, Aradu.18237, Aradu.H3V5F, Aradu.2A19H, Aradu.4114T, Aradu.3V80I, Aradu.R2KYB, Aradu.M3CK1, Aradu.BSB29, Aradu.F8MV2, Aradu.99JY1, Aradu.40EPU, Aradu.MCD22, Aradu.X4X5G,
Aradu.YDP9V, Aradu.VN48D, Aradu.SK63C, Aradu.Z10DS, Aradu.FXM7U, Aradu.S5YDQ, Aradu.FA88A, Aradu.EFD6S

Regulon: Aradu.RW5KN targets
